One subsystem of AGORA2 Kurthia massiliensis JC30, a genome-scale metabolic model of Kurthia massiliensis JC30, version 2.01: 12 reactions and 17 genes.
Reactions are grouped by the subsystem they have in other AGORA2 strains.

1. 3,4-Dihydroxy-2-butanone-4-phosphate synthase, EC 4.1.99.12
   D-ribulose 5-phosphate(2-) → 3,4-dihydroxy-2-butanone 4-phosphate + Formate + H+  (cytoplasm)
   Genes: (g.23348.CDS.1685 or g.23348.CDS.2494) and (g.23348.CDS.1685 or g.23348.CDS.1642 or g.23348.CDS.2494)
   MetaNetX MNXR26412

2. riboflavin synthase, EC 2.5.1.9
   4-(1-D-Ribitylamino)-5-aminouracil + 3,4-dihydroxy-2-butanone 4-phosphate → 6,7-Dimethyl-8-(1-D-ribityl)lumazine + 2 H2O + phosphate  (cytoplasm)
   Genes: g.23348.CDS.1074
   MetaNetX MNXR82301

3. riboflavin synthase, EC 2.5.1.9
   2 6,7-Dimethyl-8-(1-D-ribityl)lumazine → 4-(1-D-Ribitylamino)-5-aminouracil + Riboflavin  (cytoplasm)
   Genes: g.23348.CDS.1405 or g.23348.CDS.2702
   MetaNetX MNXR84099

4. Riboflavin Kinase, EC 2.7.1.26
   ATP + Riboflavin → ADP + FMN + H+  (cytoplasm)
   Genes: g.23348.CDS.29 and g.23348.CDS.29
   KEGG R00549; MetaNetX MNXR103429

5. FMN Adenylyltransferase, EC 2.7.7.2
   ATP + FMN + H+ → FAD + Diphosphate  (cytoplasm)
   Genes: g.23348.CDS.29 and g.23348.CDS.29
   Rhea 17240; KEGG R00161; MetaNetX MNXR95501

6. FMN reductase, EC 1.5.1.29
   FMN + H+ + NADH → Reduced FMN + NAD+  (cytoplasm)
   Genes: g.23348.CDS.577 or g.23348.CDS.124
   MetaNetX MNXR69003

7. Ferroxidase, EC 1.16.3.1
   4 Fe2+ + 4 H+ + O2 → 4 Fe3+ + 2 H2O  (cytoplasm)
   Genes: g.23348.CDS.131
   MetaNetX MNXR2250

8. GTP cyclohydrolase II, EC 3.5.4.25
   GTP + 3 H2O → 2,5-Diamino-6-hydroxy-4-(5-phosphoribosylamino)-pyrimidine + Formate + 2 H+ + Diphosphate  (cytoplasm)
   Genes: g.23348.CDS.2494 or g.23348.CDS.1642 or g.23348.CDS.1685
   MetaNetX MNXR2835

9. diaminohydroxyphosphoribosylaminopyrimidine deaminase, EC 3.5.4.26
   2,5-Diamino-6-hydroxy-4-(5-phosphoribosylamino)-pyrimidine + H2O + H+ → 5-Amino-6-(5-phosphoribosylamino)uracil + Ammonium  (cytoplasm)
   Genes: g.23348.CDS.1806 and g.23348.CDS.1806
   MetaNetX MNXR82287

10. 5-amino-6-(5-phosphoribosylamino)uracil reductase, EC 1.1.1.193
   5-Amino-6-(5-phosphoribosylamino)uracil + H+ + NADPH → 5-Amino-6-(5-phosphoribitylamino)uracil + NADP+  (cytoplasm)
   Genes: g.23348.CDS.1806 or g.23348.CDS.1806
   MetaNetX MNXR745

11. GTP diphosphokinase, EC 2.7.6.5
   ATP + GTP → AMP + Guanosine 3-diphosphate 5-triphosphate + H+  (cytoplasm)
   Genes: g.23348.CDS.1098 or g.23348.CDS.611 or g.23348.CDS.1376
   MetaNetX MNXR69192

12. 5-Nucleotidase (dTMP), EC 3.1.3.35, 3.1.3.5, 3.1.3.89
   H2O + NMN → phosphate + N-Ribosylnicotinamide  (cytoplasm)
   Genes: g.23348.CDS.710 or g.23348.CDS.2796 or g.23348.CDS.1592
   MetaNetX MNXR15016

Subsystem: Vitamin B2 metabolism